AMP biosynthesis via de novo pathway in Drosophila willistoni

Class: Purine metabolism. Proteins placed by automatic annotation (unreviewed entries).

Sub-pathway: AMP from IMP
Step 2 of 2: adenylosuccinate lyase (EC 4.3.2.2). Genes: Dwil\GK13848 (Dwil_GK13848, B4NJF6)
  (2S)-2-[5-amino-1-(5-phospho-beta-D-ribosyl)imidazole-4-carboxamido]succinate = 5-amino-1-(5-phospho-beta-D-ribosyl)imidazole-4-carboxamide + fumarate [RHEA:23920]
  N(6)-(1,2-dicarboxyethyl)-AMP = fumarate + AMP [RHEA:16853]
